Pathway: Mismatch repair - Citrobacter koseri
KEGG pathway cko03430
Organism: Citrobacter koseri (Prokaryotes > Bacteria > Enterobacteria > Citrobacter)
The steps and any description are KEGG's general ones. This genome's genes are matched to them by orthology.
Class: Genetic Information Processing > Replication and repair

DNA mismatch repair (MMR) is a highly conserved biological pathway that plays a key role in maintaining genomic stability. MMR corrects DNA mismatches generated during DNA replication, thereby preventing mutations from becoming permanent in dividing cells. MMR also suppresses homologous recombination and was recently shown to play a role in DNA damage signaling. Defects in MMR are associated with genome-wide instability, predisposition to certain types of cancer including HNPCC, resistance to certain chemotherapeutic agents, and abnormalities in meiosis and sterility in mammalian systems. The Escherichia coli MMR pathway has been extensively studied and is well characterized. In E. coli, the mismatch-activated MutS-MutL-ATP complex licenses MutH to incise the nearest unmethylated GATC sequence. UvrD and an exonuclease generate a gap. This gap is filled by pol III and DNA ligase. The GATC sites are then methylated by Dam. Several human MMR proteins have been identified based on their homology to E. coli MMR proteins. These include human homologs of MutS and MutL. Although E. coli MutS and MutL proteins are homodimers, human MutS and MutL homologs are heterodimers. The role of hemimethylated dGATC sites as a signal for strand discrimination is not conserved from E. coli to human. Human MMR is presumed to be nick-directed in vivo, and is thought to discriminate daughter and template strands using a strand-specific nick.

## Genes
* CKO_01533: hypothetical protein [K03555]
* CKO_04095: hypothetical protein [K03555]
* CKO_03665: hypothetical protein [K03572]
* CKO_04202: hypothetical protein [K03573]
* CKO_00155: hypothetical protein [K03657; EC 5.6.2.4]
* CKO_03945: hypothetical protein [K03657; EC 5.6.2.4]
* CKO_00773: hypothetical protein [K01141; EC 3.1.11.1]
* CKO_00278: hypothetical protein [K03601; EC 3.1.11.6]
* CKO_02739: hypothetical protein [K03602; EC 3.1.11.6]
* CKO_01122: hypothetical protein [K10857; EC 3.1.11.-]
* CKO_04254: hypothetical protein [K07462; EC 3.1.-.-]
* CKO_03842: hypothetical protein [K03111]
* CKO_03182: hypothetical protein [K02337; EC 2.7.7.7]
* CKO_00047: hypothetical protein [K02338; EC 2.7.7.7]
* CKO_02679: hypothetical protein [K02343; EC 2.7.7.7]
* CKO_02516: hypothetical protein [K02340; EC 2.7.7.7]
* CKO_01959: hypothetical protein [K02341; EC 2.7.7.7]
* CKO_02968: hypothetical protein [K02342; EC 2.7.7.7]
* CKO_01124: hypothetical protein [K02345; EC 2.7.7.7]
* CKO_03541: hypothetical protein [K02339; EC 2.7.7.7]
* CKO_03421: hypothetical protein [K02344; EC 2.7.7.7]
* CKO_00382: hypothetical protein [K01972; EC 6.5.1.2]
* CKO_05104: hypothetical protein [K01972; EC 6.5.1.2]
* CKO_04808: hypothetical protein [K06223; EC 2.1.1.72]
